Organism: Coniochaeta pulveracea. Proteins placed by automatic annotation (unreviewed entries).

Sub-pathway: glycerone phosphate from glycerol (oxidative route)
Step 2 of 2: glycerone kinase (EC 2.7.1.29); triokinase (EC 2.7.1.28). Genes: DL546_006753 (A0A420Y6E4)
  dihydroxyacetone + ATP = dihydroxyacetone phosphate + ADP + H(+) [RHEA:15773]
  D-glyceraldehyde + ATP = D-glyceraldehyde 3-phosphate + ADP + H(+) [RHEA:13941]

Pathway: glycerol fermentation (polyol metabolism) in Coniochaeta pulveracea.
